Organism: Luteibacter yeojuensis. Proteins placed by automatic annotation (unreviewed entries).

Sub-pathway: 7,8-diaminononanoate from 8-amino-7-oxononanoate (SAM route)
Step 1 of 1: adenosylmethionine--8-amino-7-oxononanoate transaminase (EC 2.6.1.62). Genes: bioA (VI08_15865, A0A0F3KEP9), bioA (HBF32_16455, A0A7X5QXC7)
  (8S)-8-amino-7-oxononanoate + S-adenosyl-L-methionine = S-adenosyl-4-methylsulfanyl-2-oxobutanoate + (7R,8S)-7,8-diammoniononanoate [RHEA:16861]

Sub-pathway: biotin from 7,8-diaminononanoate
Step 1 of 2: dethiobiotin synthase (EC 6.3.3.3). Genes: bioD (VI08_12925, A0A0F3KKU7), bioD (HBF32_18415, A0A7X5QXY3)
  (7R,8S)-7,8-diammoniononanoate + CO2 + ATP = (4R,5S)-dethiobiotin + ADP + phosphate + 3 H(+) [RHEA:15805]
Step 2 of 2: biotin synthase (EC 2.8.1.6). Genes: bioB (VI08_03775, A0A0F3KZL1), bioB (HBF32_17710, A0A7X5QXS5)
  (4R,5S)-dethiobiotin + (sulfur carrier)-SH + 2 reduced [2Fe-2S]-[ferredoxin] + 2 S-adenosyl-L-methionine = (sulfur carrier)-H + biotin + 2 5'-deoxyadenosine + 2 L-methionine + 2 oxidized [2Fe-2S]-[ferredoxin] [RHEA:22060]

Not placed at a step:
Member: malonyl-[acyl-carrier protein] O-methyltransferase (EC 2.1.1.197). Genes: bioC (VI08_03795, A0A0F3KZF8), bioC (HBF32_17690, A0A7X5TSH7)
  malonyl-[ACP] + S-adenosyl-L-methionine = malonyl-[ACP] methyl ester + S-adenosyl-L-homocysteine [RHEA:17105]
Member: 8-amino-7-oxononanoate synthase (EC 2.3.1.47). Genes: bioF (VI08_03780, A0A0F3L2T7), bioF (HBF32_17705, A0A7X5TRM8)
  6-carboxyhexanoyl-[ACP] + L-alanine + H(+) = (8S)-8-amino-7-oxononanoate + holo-[ACP] + CO2 [RHEA:42288]
Member: pimeloyl-[acyl-carrier protein] methyl ester esterase (EC 3.1.1.85). Genes: bioH (HBF32_17695, A0A7X5TS08)
  6-carboxyhexanoyl-[ACP] methyl ester + H2O = 6-carboxyhexanoyl-[ACP] + methanol + H(+) [RHEA:42700]

Pathway: biotin biosynthesis (cofactor biosynthesis) in Luteibacter yeojuensis.
